Oxidative phosphorylation in Ovis aries

Class: Energy metabolism. Proteins placed by automatic annotation (unreviewed entries).

Member: cytochrome-c oxidase (EC 7.1.1.9). Genes: CO1 (B0EXU4), COI (D6R476), COX1 (E0A2B7)
  4 Fe(II)-[cytochrome c] + O2 + 8 H(+)(in) = 4 Fe(III)-[cytochrome c] + 2 H2O + 4 H(+)(out) [RHEA:11436]
Other members. Genes: Q9N114
